EMBL GEMs Arabia massiliensis Marseille P3078: Reactions with no subsystem
Organism: Arabia massiliensis Marseille P3078
14 reactions and 13 genes.

1. Alcohol dehydrogenase (propanol), EC 1.1.1.202
   NAD+ + 1-Propanol <=> H+ + NADH + Propanal  (cytosol)
   Genes: WP_080799288.1

2. Cysteine transaminase irreversible, EC 2.6.1.3
   L-Glutamate + Mercaptopyruvate => 2-Oxoglutarate + L-Cysteine  (cytosol)

3. Cysteine lyase (nadph)
   L-Cysteine + H+ + NADPH => L-Alanine + Hydrogen sulfide + NADP+  (cytosol)
   Genes: WP_080797290.1

4. Biomass reaction
   0.000215957 10-Formyltetrahydrofolate + 0.497466 L-Alanine + 0.000215957 S-Adenosyl-L-methionine + 0.286451 L-Arginine + 0.233442 L-Asparagine + 0.233442 L-Aspartate + 52.4155 ATP + 0.00504062 Calcium + 0.00504062 Chloride + 0.000557809 CoA + 9.68419e-05 Co2+ + 0.129292 CTP + 0.000686609 Cu2+ + 0.0886878 L-Cysteine + 0.0253397 DATP + 0.0261638 DCTP + 0.0261638 DGTP + 0.0253397 DTTP + 0.000215957 FAD + 0.00650293 Fe2+ + 0.00756142 Fe3+ + 0.254849 L-Glutamine + 0.254849 L-Glutamate + 0.59329 Glycine + 0.208303 GTP + 47.0666 H2O + 0.0917461 L-Histidine + 0.281354 L-Isoleucine + 0.189029 Potassium + 0.436303 L-Leucine + 0.332324 L-Lysine + 0.148832 L-Methionine + 0.00840103 Magnesium + 0.000215957 5,10-Methylenetetrahydrofolate + 0.000669178 Mn2+ + 9.68419e-05 Menaquinol 8 + 0.00177318 NAD+ + 0.000432883 NADP+ + 0.179414 L-Phenylalanine + 0.214074 L-Proline + 0.000215957 Pyridoxal 5'-phosphate + 0.000215957 Riboflavin + 0.208977 L-Serine + 0.004201 Sulfate + 0.000215957 5,6,7,8-Tetrahydrofolate + 0.000215957 Thiamine diphosphate + 0.245675 L-Threonine + 0.0550478 L-Tryptophan + 0.133541 L-Tyrosine + 0.0968419 Undecaprenyl-diphospho-N-acetylmuramoyl-(N-acetylglucosamine)-L-ala-D-glu-meso-2,6-diaminopimeloyl-D-ala-D-ala + 0.139553 UTP + 0.409798 L-Valine + 0.000330231 Zinc => 52.2462 ADP + 52.2462 H+ + 52.242 Phosphate + 0.749462 Diphosphate  (cytosol)

5. 3 hydroxyacyl CoA dehydratase  3 hydroxydodecanoyl CoA
   (S)-3-Hydroxydodecanoyl-CoA <=> H2O + Trans Dodec 2 enoyl CoA  (cytosol)
   Genes: WP_080797146.1

6. Glutathione peroxidase
   Oxidized glutathione + 2 H2O <=> 2 Reduced glutathione + Hydrogen peroxide  (extracellular space)
   Genes: WP_080799780.1

7. IMP cyclohydrolase, EC 3.5.4.10
   5-Formamido-1-(5-phospho-D-ribosyl)imidazole-4-carboxamide => H2O + IMP  (cytosol)
   Genes: WP_080799043.1

8. Acetohydroxy acid isomeroreductase, EC 1.1.1.86
   (S)-2-Acetolactate + H+ + NADPH => (R)-2,3-Dihydroxy-3-methylbutanoate + NADP+  (cytosol)
   Genes: WP_080797120.1

9. Nicotinate phosphoribosyltransferase
   Nicotinate D-ribonucleotide + Diphosphate <=> H+ + Nicotinate + 5-Phospho-alpha-D-ribose 1-diphosphate  (cytosol)
   Genes: WP_080798481.1

10. NADH oxidase, EC 1.6.3.3
   H+ + NADH + O2 => Hydrogen peroxide + NAD+  (cytosol)
   Genes: WP_080798250.1

11. Phosphoglycerate kinase
   3-Phospho-D-glyceroyl phosphate + ADP <=> 3-Phospho-D-glycerate + ATP  (cytosol)
   Genes: WP_080797181.1

12. Acetaldehyde:ferredoxin oxidoreductase
   Acetaldehyde + H2O + Ferredoxin (oxidized form 4:2) => Acetate + 3 H+ + Ferredoxin (reduced form 4:2)  (cytosol)
   Genes: WP_080797114.1 or WP_080803613.1

13. Ferredoxin : nadp reductase
   H+ + NADH + 2 NADP+ + Ferredoxin (reduced form 4:2) => NAD+ + 2 NADPH + Ferredoxin (oxidized form 4:2)  (cytosol)
   Genes: WP_080800034.1

14. Pyruvate synthase
   CoA + Pyruvate + Ferredoxin (oxidized form 4:2) <=> Acetyl-CoA + CO2 + H+ + Ferredoxin (reduced form 4:2)  (cytosol)
   Genes: WP_080803123.1

Genes: WP_080799288.1, WP_080797114.1, WP_080803613.1, WP_080797290.1, WP_080797146.1, WP_080800034.1, WP_080799780.1, WP_080799043.1, WP_080797120.1, WP_080798481.1, WP_080798250.1, WP_080797181.1, WP_080803123.1